One subsystem of KBase model GCF_000764555.1, a genome-scale metabolic model of Candidatus Francisella endociliophora: 7 reactions and 6 genes.
The model file names no subsystems; reactions are grouped by the subsystem or pathway that their identifiers have in BiGG, VMH, KEGG or MetaCyc, so a group may be only a fragment of its pathway.

1. (S)-lactaldehyde:NAD+ oxidoreductase, EC 1.2.1.-, 1.2.1.21, 1.2.1.22
   H2O + NAD + L-Lactaldehyde <-> NADH + 2 H+ + L-Lactate  (cytosol)
   Genes: QI37_RS00620

2. (S)-Lactate:ferricytochrome-c 2-oxidoreductase, EC 1.1.2.3
   2 Cytochrome c3+ + L-Lactate <-> Pyruvate + 2 H+ + 2 Cytochrome c2+  (cytosol)
   Genes: QI37_RS07315

3. ATP:pyruvate,phosphate phosphotransferase, EC 2.7.9.1
   ATP + Phosphate + Pyruvate <-> PPi + AMP + Phosphoenolpyruvate + 2 H+  (cytosol)
   Genes: QI37_RS06475

4. (S)-malate:NAD+ oxidoreductase (decarboxylating), EC 1.1.1.38, 1.1.1.39
   NAD + L-Malate <-> NADH + CO2 + Pyruvate  (cytosol)
   Genes: QI37_RS04315

5. (R)-S-Lactoylglutathione hydrolase, EC 3.1.2.6
   H2O + (R)-S-Lactoylglutathione -> GSH + H+ + D-Lactate  (cytosol)
   Genes: QI37_RS08765

6. (R)-S-Lactoylglutathione methylglyoxal-lyase (isomerizing), EC 4.4.1.5
   (R)-S-Lactoylglutathione <-> GSH + 2-Oxopropanal  (cytosol)
   Genes: QI37_RS02705

7. acetyl-CoA:glyoxylate C-acetyltransferase (thioester-hydrolysing, carboxymethyl-forming), EC 2.3.3.9, 4.1.3.2
   H2O + Acetyl-CoA + Glyoxalate -> CoA + H+ + L-Malate  (cytosol)

Genes: QI37_RS07315, QI37_RS00620, QI37_RS06475, QI37_RS04315, QI37_RS08765, QI37_RS02705

Subsystem: Pyruvate metabolism